Pathway: Porphyrin metabolism - Slackia exigua
KEGG pathway seig00860
Organism: Slackia exigua (Prokaryotes > Bacteria > Actinomycetota > Slackia)
The steps and any description are KEGG's general ones. This genome's genes are matched to them by orthology.
Only part of this genome's gene assignments is listed here.
Class: Metabolism > Metabolism of cofactors and vitamins

Porphyrins are a group of chemical compounds with the backbone ring structure consisting of four linked pyrrole units. Metal complexes of porphyrins, as well as those of corrinoids with the one-carbon shorter ring structure, play important biological roles. They include iron-containing heme, magnesium-containing chlorophyll, nickel-containing coenzyme F430 and cobalt-containing cobamide (such as vitamin B12 coenzyme) as shown in this map.

Heme biosynthesis, plants and bacteria, glutamate => heme (module M00121, partly present):
(1) L-Glutamate => L-Glutamyl-tRNA(Glu). tRNA(Glu) + L-Glutamate + ATP <=> L-Glutamyl-tRNA(Glu) + Diphosphate + AMP (R05578, EC 6.1.1.17). Catalysed by glutamyl-tRNA synthetase: gluQRS (M1L65_04380), gltX (M1L65_04705).
(2) L-Glutamyl-tRNA(Glu) => (S)-4-Amino-5-oxopentanoate. L-Glutamyl-tRNA(Glu) + NADPH + H+ <=> (S)-4-Amino-5-oxopentanoate + tRNA(Glu) + NADP+ (R04109, EC 1.2.1.70). Catalysed by glutamyl-tRNA reductase: hemA (M1L65_03740).
(3) (S)-4-Amino-5-oxopentanoate => 5-Aminolevulinate. Reaction R02272.
(4) 5-Aminolevulinate => Porphobilinogen. 2 5-Aminolevulinate <=> Porphobilinogen + 2 H2O (R00036, EC 4.2.1.24). Catalysed by porphobilinogen synthase: hemB (M1L65_03760).
(5) Porphobilinogen => Hydroxymethylbilane. 4 Porphobilinogen + H2O <=> Hydroxymethylbilane + 4 Ammonia (R00084, EC 2.5.1.61). Catalysed by hydroxymethylbilane synthase: hemC (M1L65_03745).
(6) Hydroxymethylbilane => Uroporphyrinogen III. Reaction R03165.
(7) Uroporphyrinogen III => Coproporphyrinogen III. Reaction R03197.
(8) Coproporphyrinogen III => Protoporphyrinogen IX. Coproporphyrinogen III + 2 S-Adenosyl-L-methionine <=> Protoporphyrinogen IX + 2 CO2 + 2 L-Methionine + 2 5'-Deoxyadenosine (R06895, EC 1.3.98.3). Catalysed by oxygen-independent coproporphyrinogen III oxidase: hemW (M1L65_03935).
(9) Protoporphyrinogen IX => Protoporphyrin. Reaction R03222 or R09489 or R12605.
(10) Protoporphyrin => Heme. Protoporphyrin + Fe2+ <=> Heme + 2 H+ (R00310, EC 4.98.1.1). Catalysed by protoporphyrin/coproporphyrin ferrochelatase: hemH (M1L65_08560).

Further reactions:
Coproporphyrin III => Fe-coproporphyrin III. Fe-coproporphyrin III + 2 H+ <=> Coproporphyrin III + Fe2+ (R11329, EC 4.99.1.9). Catalysed by protoporphyrin/coproporphyrin ferrochelatase: hemH.
12,18-Didecarboxysiroheme <=> Fe-coproporphyrin III (R12001). Catalysed by Fe-coproporphyrin III synthase: ahbC (M1L65_03755).
